LPS lipid A biosynthesis in Paenirhodobacter enshiensis

Class: Bacterial outer membrane biogenesis. Proteins placed by automatic annotation (unreviewed entries).

Member: glucosamine-1-phosphate N-acetyltransferase (EC 2.3.1.157); UDP-N-acetylglucosamine diphosphorylase (EC 2.7.7.23). Genes: glmU (CG50_16080, A0A086XZS6)
  alpha-D-glucosamine 1-phosphate + acetyl-CoA = N-acetyl-alpha-D-glucosamine 1-phosphate + CoA + H(+) [RHEA:13725]
  N-acetyl-alpha-D-glucosamine 1-phosphate + UTP + H(+) = UDP-N-acetyl-alpha-D-glucosamine + diphosphate [RHEA:13509]
Member: UDP-3-O-(3-hydroxymyristoyl)glucosamine N-acyltransferase (EC 2.3.1.191). Genes: lpxD (CG50_14330, A0A086Y1D7)
  a UDP-3-O-[(3R)-3-hydroxyacyl]-alpha-D-glucosamine + a (3R)-hydroxyacyl-[ACP] = a UDP-2-N,3-O-bis[(3R)-3-hydroxyacyl]-alpha-D-glucosamine + holo-[ACP] + H(+) [RHEA:53836]
